Organism: Dickeya poaceiphila. Proteins placed by automatic annotation (unreviewed entries).

Sub-pathway: sulfite from sulfate
Step 1 of 3: sulfate adenylyltransferase (EC 2.7.7.4). Genes: cysN (Dpoa569_0000819, A0A5B8HIF9), cysD (Dpoa569_0000818, A0A5B8I3B2)
  sulfate + ATP + H(+) = adenosine 5'-phosphosulfate + diphosphate [RHEA:18133]
Step 2 of 3: adenylyl-sulfate kinase (EC 2.7.1.25). Genes: cysC (Dpoa569_0000820, A0A5B8I7T3)
  adenosine 5'-phosphosulfate + ATP = 3'-phosphoadenylyl sulfate + ADP + H(+) [RHEA:24152]
Step 3 of 3: phosphoadenylyl-sulfate reductase (thioredoxin) (EC 1.8.4.8). Genes: cysH (Dpoa569_0000816, A0A5B8HHU0)
  [thioredoxin]-disulfide + sulfite + adenosine 3',5'-bisphosphate + 2 H(+) = [thioredoxin]-dithiol + 3'-phosphoadenylyl sulfate [RHEA:11724]

Sub-pathway: hydrogen sulfide from sulfite (NADPH route)
Step 1 of 1: assimilatory sulfite reductase (NADPH) (EC 1.8.1.2). Genes: cysI (Dpoa569_0000815, A0A5B8HG81), cysJ (Dpoa569_0000814, A0A5B8I2Y5)
  hydrogen sulfide + 3 NADP(+) + 3 H2O = sulfite + 3 NADPH + 4 H(+) [RHEA:13801]

Pathway: hydrogen sulfide biosynthesis (sulfur metabolism) in Dickeya poaceiphila.
